Pathway: Terpenoid backbone biosynthesis - Rickettsia conorii
KEGG pathway rco00900
Organism: Rickettsia conorii (Prokaryotes > Bacteria > Alphaproteobacteria > Rickettsia)
The steps and any description are KEGG's general ones. This genome's genes are matched to them by orthology.
Class: Metabolism > Metabolism of terpenoids and polyketides

Terpenoids, also known as isoprenoids, are a large class of natural products consisting of isoprene (C5) units. There are two biosynthetic pathways, the mevalonate pathway and the non-mevalonate pathway or the MEP/DOXP pathway, for the terpenoid building blocks: isopentenyl diphosphate (IPP) and dimethylallyl diphosphate (DMAPP). The action of prenyltransferases then generates higher-order building blocks: geranyl diphosphate (GPP), farsenyl diphosphate (FPP), and geranylgeranyl diphosphate (GGPP), which are the precursors of monoterpenoids (C10), sesquiterpenoids (C15), and diterpenoids (C20), respectively. Condensation of these building blocks gives rise to the precursors of sterols (C30) and carotenoids (C40). The MEP/DOXP pathway is absent in higher animals and fungi, but in green plants the MEP/DOXP and mevalonate pathways co-exist in separate cellular compartments. The MEP/DOXP pathway, operating in the plastids, is responsible for the formation of essential oil monoterpenes and linalyl acetate, some sesquiterpenes, diterpenes, and carotenoids and phytol. The mevalonate pathway, operating in the cytosol, gives rise to triterpenes, sterols, and most sesquiterpenes.

## Reactions
* Acetyl-CoA <=> Acetoacetyl-CoA. 2 Acetyl-CoA <=> CoA + Acetoacetyl-CoA (R00238, EC 2.3.1.9). Catalysed by acetyl-CoA C-acetyltransferase: RC1134, RC1135.
* trans-Anhydromevalonate 5-phosphate => Isopentenyl phosphate. trans-Anhydromevalonate 5-phosphate <=> Isopentenyl phosphate + CO2 (R12895, EC 4.1.1.126). Catalysed by flavin prenyltransferase: ubiX (RC0801).
* Isopentenyl diphosphate <=> Dimethylallyl diphosphate (R01123, EC 5.3.3.2). Catalysed by isopentenyl-diphosphate Delta-isomerase: RC0744.
* trans,trans-Farnesyl diphosphate => di-trans,poly-cis-Undecaprenyl diphosphate. trans,trans-Farnesyl diphosphate + 8 Isopentenyl diphosphate <=> di-trans,poly-cis-Undecaprenyl diphosphate + 8 Diphosphate (R06447, EC 2.5.1.31). Catalysed by undecaprenyl diphosphate synthase: RC0590.
* trans,trans-Farnesyl diphosphate => all-trans-Octaprenyl diphosphate. trans,trans-Farnesyl diphosphate + 5 Isopentenyl diphosphate <=> all-trans-Octaprenyl diphosphate + 5 Diphosphate (R09248, EC 2.5.1.90). Catalysed by octaprenyl-diphosphate synthase: ispB (RC0724).
